Mycolic acid biosynthesis - Arcobacter acticola
KEGG pathway paco00074
Organism: Arcobacter acticola (Prokaryotes > Bacteria > Campylobacterota > Arcobacter)
The steps and any description are KEGG's general ones. This genome's genes are matched to them by orthology.
Class: Metabolism > Lipid metabolism

Mycolic acids are alpha-alkyl, beta-hydroxy long-chain fatty acids, which are essential components of the cell walls of mycobacteria and related bacteria such as Nocardia and Rhodococcus. The structures of mycolic acids are composed of a meromycolic chain and an alpha-branch. Functional groups and carbon chain lengths vary depending on the genus, species and strain levels of bacteria. Corynebacteria also synthesize mycolic acids, called corynomycolic acids, which are shorter and less modified than mycobacterial mycolic acids. In mycobacteria, the biosynthetic pathway starts with de novo synthesis and elongation of fatty acids by FAS I and FAS II, respectively. FAS II products undergo further elongation, desaturation and modification to produce meromycolic acids, while carboxylation of very-long-chain acyl-CoA further elongated by FAS I yields carboxyacyl-CoA (alpha-branch). Mycolic beta-ketoester formed by condensation of the activated meromycolic chain and the carboxylated acyl chain, upon reduction, leads to the mature mycolate, TMM (trehalose monomycolate). Mycolyltransferase (Ag85) then catalyzes the transfer of a mycolate from TMM to the cell wall arabinogalactan and to other TMMs to form mAGP and TDM (trehalose dimycolate), respectively.

Reactions:
Malonyl-CoA + Acyl-carrier protein => Malonyl-[acyl-carrier protein]. Malonyl-CoA + Acyl-carrier protein <=> CoA + Malonyl-[acyl-carrier protein] (R01626, EC 2.3.1.39). Catalysed by [acyl-carrier-protein] S-malonyltransferase: fabD (AACT_2107).
Apo-[acyl-carrier protein] => Acyl-carrier protein. CoA + Apo-[acyl-carrier protein] <=> Adenosine 3',5'-bisphosphate + Acyl-carrier protein (R01625, EC 2.7.8.7). Catalysed by holo-[acyl-carrier protein] synthase: acpS1 (AACT_0271), acpS2 (AACT_0396).

Other genes on the map:
acpP (AACT_2662): acyl carrier protein [K02078]
